A KEGG organism pathway
Organism: Vespula pensylvanica (western yellowjacket) (Eukaryotes > Animals > Insects > Hymenoptera)
Projected from a reference pathway through KEGG orthologs, so not all of it need apply to this organism.

Reaction sequence 1
Step 1: D-Galactose <=> alpha-D-Galactose (R10619, EC 5.1.3.3). Catalysed by aldose 1-epimerase: 122630938, 122631528, 122633494.
Step 2: alpha-D-Galactose => alpha-D-Galactose 1-phosphate. ATP + alpha-D-Galactose <=> ADP + alpha-D-Galactose 1-phosphate (R01092, EC 2.7.1.6). Catalysed by galactokinase: 122632930.
Step 3: alpha-D-Galactose 1-phosphate + UDP-glucose <=> UDP-alpha-D-galactose + D-Glucose 1-phosphate. UDP-glucose + alpha-D-Galactose 1-phosphate <=> D-Glucose 1-phosphate + UDP-alpha-D-galactose (R00955, EC 2.7.7.12). Catalysed by UDPglucose--hexose-1-phosphate uridylyltransferase: Galt (122627546).
Step 4: UDP-alpha-D-galactose <=> UDP-glucose. UDP-glucose <=> UDP-alpha-D-galactose (R00291, EC 5.1.3.2). Catalysed by UDP-glucose 4-epimerase: 122628139, Gale (122635637).

Further reactions
D-Galactose <=> Galactitol. D-Galactose + NADH + H+ <=> Galactitol + NAD+ (R01093, EC 1.1.1.21). Catalysed by aldehyde reductase: 122635909, 122636184.
D-Tagatose 6-phosphate <=> D-Tagatose 1,6-bisphosphate. D-Tagatose 6-phosphate + ATP <=> D-Tagatose 1,6-bisphosphate + ADP (R03236, EC 2.7.1.11). Catalysed by 6-phosphofructokinase 1: Pfk (122631001).
D-Tagatose 6-phosphate <=> D-Tagatose 1,6-bisphosphate. CTP + D-Tagatose 6-phosphate <=> CDP + D-Tagatose 1,6-bisphosphate (R03237, EC 2.7.1.11). Catalysed by 6-phosphofructokinase 1: Pfk.
D-Tagatose 6-phosphate <=> D-Tagatose 1,6-bisphosphate. UTP + D-Tagatose 6-phosphate <=> UDP + D-Tagatose 1,6-bisphosphate (R03238, EC 2.7.1.11). Catalysed by 6-phosphofructokinase 1: Pfk.
D-Tagatose 6-phosphate <=> D-Tagatose 1,6-bisphosphate. ITP + D-Tagatose 6-phosphate <=> IDP + D-Tagatose 1,6-bisphosphate (R03239, EC 2.7.1.11). Catalysed by 6-phosphofructokinase 1: Pfk.
D-Galactose <=> Galactitol. D-Galactose + NADPH + H+ <=> Galactitol + NADP+ (R01095, EC 1.1.1.21). Catalysed by aldehyde reductase: 122635909, 122636184.
Lactose => alpha-D-Glucose + D-Galactose. Lactose + H2O <=> alpha-D-Glucose + D-Galactose (R01678, EC 3.2.1.23). Catalysed by beta-galactosidase: 122632778.
alpha-D-Glucose <=> alpha-D-Glucose 6-phosphate. ATP + alpha-D-Glucose <=> ADP + alpha-D-Glucose 6-phosphate (R01786, EC 2.7.1.1). Catalysed by hexokinase: Hex-A (122627211), 122631726.
Sucrose => D-Glucose + D-Fructose. Sucrose + H2O <=> D-Fructose + D-Glucose (R00801, EC 3.2.1.20). Catalysed by alpha-glucosidase: Hbg2 (122627347), 122632667; lysosomal alpha-glucosidase: 122633694.
D-Glucose 1-phosphate <=> UDP-glucose. UTP + D-Glucose 1-phosphate <=> Diphosphate + UDP-glucose (R00289, EC 2.7.7.9). Catalysed by UTP--glucose-1-phosphate uridylyltransferase: UGP (122628707).
D-Glucose 1-phosphate <=> alpha-D-Glucose 6-phosphate (R00959, EC 5.4.2.2). Catalysed by phosphoglucomutase: Pgm1 (122633879); phosphoglucomutase / phosphopentomutase: Pgm2a (122637467).

Compounds on the reference map, across all species
UDP-glucose; D-Glucose; UDP-alpha-D-galactose; D-Fructose 6-phosphate; Sucrose; D-Fructose; D-Glucose 1-phosphate; Glycerone phosphate; Glycerol; D-Glyceraldehyde 3-phosphate; D-Galactose; myo-Inositol; D-Mannose; Lactose; alpha-D-Glucose; alpha-D-Galactose 1-phosphate; Raffinose; D-Glyceraldehyde; alpha-D-Glucose 6-phosphate; D-Sorbitol; D-Tagatose; D-Galactonate; alpha-D-Galactose; D-Tagatose 6-phosphate; D-Galactose 6-phosphate; N-Acetyl-D-galactosamine; 2-Dehydro-3-deoxy-D-galactonate; alpha-D-Galactosyl-(1->3)-1D-myo-inositol; 2-Dehydro-3-deoxy-6-phospho-D-galactonate; Stachyose; Galactitol; D-Galactosamine; D-Galactono-1,5-lactone; D-Galactono-1,4-lactone; UDP-alpha-D-galactofuranose; D-Tagatose 1,6-bisphosphate; Lactose 6'-phosphate; Melibiitol; Epimelibiose; 3-beta-D-Galactosyl-sn-glycerol; Melibiose; D-Gal alpha 1->6D-Gal alpha 1->6D-Glucose; Galactan; Galactitol 1-phosphate; N-Acetyl-D-galactosamine 6-phosphate; D-Galactosamine 6-phosphate

Name of this pathway: Galactose metabolism - Vespula pensylvanica (western yellowjacket)
KEGG pathway vps00052
Class: Metabolism > Carbohydrate metabolism

Modules complete in this genome
Galactose degradation, Leloir pathway, galactose => alpha-D-glucose-1P (M00632)
UDP-Gal biosynthesis, Gal => UDP-Gal (M00554)

Related pathways
Glycolysis / Gluconeogenesis; Pentose phosphate pathway; Pentose and glucuronate interconversions; Fructose and mannose metabolism; Amino sugar and nucleotide sugar metabolism
